One subsystem of EMBL GEMs Desulfurispora thermophila DSM 16022, a genome-scale metabolic model of Desulfurispora thermophila DSM 16022: 3 reactions and 3 genes.
The model file names no subsystems; reactions are grouped by the subsystem or pathway that their identifiers have in BiGG, VMH, KEGG or MetaCyc, so a group may be only a fragment of its pathway.

1. ACP1 FMN, EC 3.1.3.2
   FMN + H2O → Phosphate + Riboflavin  (cytosol)
   Genes: WP_018084996.1

2. GTP cyclohydrolase II
   GTP + 3 H2O → Formate + 2 H+ + Diphosphate + 2 5 Diamino 6 hydroxy 4 5 phosphoribosylamino pyrimidine  (cytosol)
   Genes: WP_018084839.1

3. Diaminohydroxyphosphoribosylaminopyrimidine deaminase
   H+ + H2O + 2 5 Diamino 6 hydroxy 4 5 phosphoribosylamino pyrimidine → 5-Amino-6-(5'-phosphoribosylamino)uracil + Ammonium  (cytosol)
   Genes: WP_018084837.1

Subsystem: Riboflavin metabolism